Vesicle trafficking > post-Golgi trafficking > target membrane fusion > regulation > regulatory protein (TMS)
Davidia involucrata, MapMan bin assignment (PLAZA 5.0)

Identifier: 22.3.5.2.3
Parent bin: Vesicle trafficking > post-Golgi trafficking > target membrane fusion > regulation

Genes assigned to this bin (3):
- Dinv05668
- Dinv08163
- Dinv21741
